RNA biosynthesis > RNA polymerase II-dependent transcription > transcription elongation > ELONGATOR transcription elongation complex
Pisum sativum, MapMan bin assignment (PLAZA 5.0)

Identifier: 15.3.5.2
Parent bin: RNA biosynthesis > RNA polymerase II-dependent transcription > transcription elongation
Child terms with annotated genes: RNA biosynthesis > RNA polymerase II-dependent transcription > transcription elongation > ELONGATOR transcription elongation complex > component ELP1 (1); RNA biosynthesis > RNA polymerase II-dependent transcription > transcription elongation > ELONGATOR transcription elongation complex > component ELP2 (1); RNA biosynthesis > RNA polymerase II-dependent transcription > transcription elongation > ELONGATOR transcription elongation complex > component ELP3 (1); RNA biosynthesis > RNA polymerase II-dependent transcription > transcription elongation > ELONGATOR transcription elongation complex > component ELP4 (1); RNA biosynthesis > RNA polymerase II-dependent transcription > transcription elongation > ELONGATOR transcription elongation complex > component ELP5 (1); RNA biosynthesis > RNA polymerase II-dependent transcription > transcription elongation > ELONGATOR transcription elongation complex > component ELP6 (4); RNA biosynthesis > RNA polymerase II-dependent transcription > transcription elongation > ELONGATOR transcription elongation complex > associated regulatory component DRL1 (1)

RNA biosynthesis > RNA polymerase II-dependent transcription > transcription elongation > ELONGATOR transcription elongation complex > component ELP1 (1):
Psat2g006960

RNA biosynthesis > RNA polymerase II-dependent transcription > transcription elongation > ELONGATOR transcription elongation complex > component ELP2 (1):
- Psat6g224120

RNA biosynthesis > RNA polymerase II-dependent transcription > transcription elongation > ELONGATOR transcription elongation complex > component ELP3 (1):
Psat6g217640

RNA biosynthesis > RNA polymerase II-dependent transcription > transcription elongation > ELONGATOR transcription elongation complex > component ELP4 (1):
- Psat4g223080

RNA biosynthesis > RNA polymerase II-dependent transcription > transcription elongation > ELONGATOR transcription elongation complex > component ELP5 (1):
- Psat0s2922g0040

RNA biosynthesis > RNA polymerase II-dependent transcription > transcription elongation > ELONGATOR transcription elongation complex > component ELP6 (4):
Psat3g152920, Psat3g153040, Psat0s9937g0040, Psat3g152960

RNA biosynthesis > RNA polymerase II-dependent transcription > transcription elongation > ELONGATOR transcription elongation complex > associated regulatory component DRL1 (1):
Psat4g154880
